Purine metabolism in unclassified Clostridiales 5 (metagenomic species pangenome msp_1029)
Subsystem of Gut microbiome atlas model msp_1029, a genome-scale metabolic model of unclassified Clostridiales 5 (metagenomic species pangenome msp_1029). It holds 42 reactions.
The model file names no subsystems; reactions are grouped by the subsystem or pathway that their identifiers have in BiGG, VMH, KEGG or MetaCyc, so a group may be only a fragment of its pathway.

1. ATP phosphohydrolase (protein-secreting), EC 3.6.1.3, 3.6.1.5, 3.6.1.8, 3.6.1.15, 3.6.3.1, 3.6.3.2, 3.6.3.3, 3.6.3.4, 3.6.3.5, 3.6.3.6, 3.6.3.7, 3.6.3.8, 3.6.3.9, 3.6.3.10, 3.6.3.11, 3.6.3.12, 3.6.3.14, 3.6.3.15, 3.6.3.16, 3.6.3.17, 3.6.3.18, 3.6.3.19, 3.6.3.20, 3.6.3.21, 3.6.3.22, 3.6.3.23, 3.6.3.24, 3.6.3.25, 3.6.3.26, 3.6.3.27, 3.6.3.28, 3.6.3.29, 3.6.3.30, 3.6.3.31, 3.6.3.32, 3.6.3.33, 3.6.3.34, 3.6.3.35, 3.6.3.36, 3.6.3.37, 3.6.3.38, 3.6.3.39, 3.6.3.40, 3.6.3.41, 3.6.3.42, 3.6.3.43, 3.6.3.44, 3.6.3.46, 3.6.3.47, 3.6.3.48, 3.6.3.49, 3.6.3.50, 3.6.3.51, 3.6.3.52, 3.6.3.53, 3.6.4.1, 3.6.4.2, 3.6.4.3, 3.6.4.4, 3.6.4.5, 3.6.4.6, 3.6.4.7, 3.6.4.8, 3.6.4.9, 3.6.4.10, 3.6.4.11, 3.6.1.-
   H2O + ATP -> ADP + Phosphate + H+  (cytosol)

2. ATP:AMP phosphotransferase, EC 2.7.4.3
   ATP + AMP <-> 2 ADP  (cytosol)

3. Adenosine 5'-monophosphate phosphohydrolase, EC 3.1.3.5, 3.1.3.5
   H2O + AMP -> Phosphate + H+ + Adenosine  (cytosol)

4. Adenosine:orthophosphate ribosyltransferase, EC 2.4.2.1
   Phosphate + H+ + Adenosine <-> Adenine + Ribose 1-phosphate  (cytosol)

5. AMP:pyrophosphate phosphoribosyltransferase, EC 2.4.2.7, 2.4.2.8
   PRPP + Adenine -> PPi + AMP  (cytosol)

6. Deoxyadenosine:orthophosphate ribosyltransferase, EC 2.4.2.1, 2.4.2.4
   Phosphate + H+ + Deoxyadenosine <-> Adenine + deoxyribose-1-phosphate  (cytosol)

7. Deoxyguanosine:orthophosphate ribosyltransferase, EC 2.4.2.1, 2.4.2.4
   Phosphate + H+ + Deoxyguanosine <-> Guanine + deoxyribose-1-phosphate  (cytosol)

8. GMP:pyrophosphate phosphoribosyltransferase, EC 2.4.2.7, 2.4.2.8, 2.4.2.22
   PRPP + Guanine -> PPi + GMP  (cytosol)

9. ATP:(d)GMP phosphotransferase, EC 2.7.4.8
   ATP + GMP <-> ADP + GDP  (cytosol)

10. Guanosine 5'-monophosphate phosphohydrolase, EC 3.1.3.5, 3.1.3.5
   H2O + GMP -> Phosphate + H+ + Guanosine  (cytosol)

11. guanosine:orthophosphate ribosyltransferase, EC 2.4.2.1, 2.4.2.15
   Phosphate + H+ + Guanosine <-> Guanine + Ribose 1-phosphate  (cytosol)

12. inosine:orthophosphate ribosyltransferase, EC 2.4.2.1, 2.4.2.15
   Phosphate + H+ + Inosine <-> HYXN + Ribose 1-phosphate  (cytosol)

13. IMP:pyrophosphate phosphoribosyltransferase, EC 2.4.2.8
   PRPP + HYXN -> PPi + IMP  (cytosol)

14. Inosine 5'-monophosphate phosphohydrolase, EC 3.1.3.5, 3.1.3.5
   H2O + IMP -> Phosphate + H+ + Inosine  (cytosol)

15. IMP:NAD+ oxidoreductase, EC 1.1.1.205
   H2O + NAD + IMP <-> NADH + H+ + XMP  (cytosol)

16. Xanthosine-5'-phosphate:ammonia ligase (AMP-forming), EC 6.3.4.1, 6.3.5.2
   ATP + NH3 + XMP <-> PPi + AMP + H+ + GMP  (cytosol)

17. Xanthosine-5'-phosphate:L-glutamine amido-ligase (AMP-forming), EC 6.3.5.2
   H2O + ATP + L-Glutamine + XMP -> PPi + AMP + L-Glutamate + H+ + GMP  (cytosol)

18. Xanthosine 5'-phosphate phosphohydrolase, EC 3.1.3.5, 3.1.3.5
   H2O + XMP -> Phosphate + H+ + Xanthosine  (cytosol)

19. Xanthosine:orthophosphate ribosyltransferase, EC 2.4.2.1
   Phosphate + H+ + Xanthosine <-> XAN + Ribose 1-phosphate  (cytosol)

20. XMP:pyrophosphate phosphoribosyltransferase, EC 2.4.2.22, 2.4.2.8
   PRPP + XAN -> PPi + XMP  (cytosol)

21. IMP:L-aspartate ligase (GDP-forming), EC 6.3.4.4
   GTP + L-Aspartate + IMP <-> Phosphate + GDP + 2 H+ + Adenylosuccinate  (cytosol)

22. N6-(1,2-Dicarboxyethyl)AMP AMP-lyase, EC 4.3.2.2
   Adenylosuccinate <-> AMP + Fumarate  (cytosol)

23. 1-(5'-Phosphoribosyl)-5-amino-4-(N-succinocarboxamide)-imidazole, EC 4.3.2.2
   SAICAR <-> Fumarate + AICAR  (cytosol)

24. Deoxyinosine:orthophosphate ribosyltransferase, EC 2.4.2.1, 2.4.2.4
   Phosphate + H+ + Deoxyinosine <-> HYXN + deoxyribose-1-phosphate  (cytosol)

25. Guanosine 5'-triphosphate pyrophosphohydrolase, EC 3.6.1.8, 3.6.1.19
   H2O + GTP -> PPi + GMP  (cytosol)

26. ATP:GTP 3'-pyrophosphotransferase, EC 2.7.6.5
   ATP + GTP -> AMP + Guanosine 5'-triphosphate,3'-diphosphate  (cytosol)

27. Inosine 5'-triphosphate pyrophosphohydrolase, EC 3.6.1.8, 3.6.1.19
   H2O + ITP -> PPi + IMP  (cytosol)

28. 5-Phosphoribosylamine:pyrophosphate phosphoribosyltransferase, EC 2.4.2.14
   H2O + L-Glutamine + PRPP -> PPi + L-Glutamate + 5-Phosphoribosylamine  (cytosol)

29. 5-Phospho-D-ribosylamine:glycine ligase (ADP-forming), EC 6.3.4.13
   ATP + Glycine + 5-Phosphoribosylamine -> ADP + Phosphate + H+ + GAR  (cytosol)

30. XTP pyrophosphohydrolase, EC 3.6.1.19
   H2O + XTP -> PPi + XMP  (cytosol)

31. 2'-Deoxyinosine-5'-triphosphate pyrophosphohydrolase, EC 3.6.1.19
   H2O + dITP -> PPi + dIMP  (cytosol)

32. 2',3'-Cyclic AMP 3'-nucleotidohydrolase, EC 3.1.4.16
   H2O + 2',3'-Cyclic AMP -> 3'-AMP  (cytosol)

33. 3'-Adenosine monophosphate phosphohydrolase, EC 3.1.3.6
   H2O + 3'-AMP -> Phosphate + H+ + Adenosine  (cytosol)

34. 1-(5'-Phosphoribosyl)-5-amino-4-imidazolecarboxamide:pyrophosphate, EC 2.4.2.7
   PRPP + 5-Amino-4-imidazolecarboxyamide -> PPi + AICAR  (cytosol)

35. 5'-Phosphoribosylformylglycinamide:L-glutamine amido-ligase, EC 6.3.5.3
   H2O + ATP + L-Glutamine + N-Formyl-GAR -> ADP + Phosphate + L-Glutamate + H+ + 5'-Phosphoribosylformylglycinamidine  (cytosol)

36. 2-(Formamido)-N1-(5-phosphoribosyl)acetamidine cyclo-ligase, EC 6.3.3.1
   ATP + 5'-Phosphoribosylformylglycinamidine <-> ADP + Phosphate + H+ + AIR  (cytosol)

37. 2',3'-Cyclic GMP 3'-nucleotidohydrolase, EC 3.1.4.16
   H2O + 2',3'-Cyclic GMP -> Gp  (cytosol)

38. Guanosine 3'-phosphate phosphohydrolase, EC 3.1.3.6
   H2O + Gp -> Phosphate + H+ + Guanosine  (cytosol)

39. Ribonucleotide reductase: GTP, EC 1.17.4.2
   GTP + trdrd -> H2O + dGTP + trdox  (cytosol)

40. 2'-Deoxyguanosine 5'-triphosphate pyrophosphohydrolase, EC 3.6.1.19
   H2O + dGTP -> PPi + dGMP  (cytosol)

41. 2'-Deoxyguanosine 5'-monophosphate phosphohydrolase, EC 3.1.3.5, 3.1.3.5
   H2O + dGMP -> Phosphate + H+ + Deoxyguanosine  (cytosol)

42. dGTP triphosphohydrolase, EC 3.1.5.1
   H+ + Deoxyguanosine + Triphosphate -> H2O + dGTP  (cytosol)